Pyridoxine 5'-phosphate biosynthesis in Pseudodesulfovibrio hydrargyri

Class: Cofactor biosynthesis. Proteins placed by automatic annotation (unreviewed entries).

Sub-pathway: pyridoxine 5'-phosphate from D-erythrose 4-phosphate
Step 5 of 5: pyridoxine 5'-phosphate synthase (EC 2.6.99.2). Genes: pdxJ (BerOc1_03610, A0A1J5NAT2)
  3-amino-2-oxopropyl phosphate + 1-deoxy-D-xylulose 5-phosphate = pyridoxine 5'-phosphate + phosphate + 2 H2O + H(+) [RHEA:15265]
